Organism: Hydrogenophilus thermoluteolus. Proteins placed by automatic annotation (unreviewed entries).

Sub-pathway: 5-phospho-alpha-D-ribose 1-diphosphate from D-ribose 5-phosphate (route I)
Step 1 of 1: ribose-phosphate diphosphokinase (EC 2.7.6.1). Genes: prs (HPTL_1761, A0A2Z6E0A0)
  D-ribose 5-phosphate + ATP = 5-phospho-alpha-D-ribose 1-diphosphate + AMP + H(+) [RHEA:15609]

Pathway: 5-phospho-alpha-D-ribose 1-diphosphate biosynthesis (metabolic intermediate biosynthesis) in Hydrogenophilus thermoluteolus.
